One subsystem of Psychrobacter_glaciei_S2_bc02_testmultiplegenomes (TheMEMOLab/SalmonMicrobialGenomeAtlas_SMGA), a genome-scale metabolic model of Psychrobacter glaciei: 9 reactions and 20 genes.

1. Acetoacetyl Coenzyme A:Acetate Coa-Transferase, EC 6.2.1.16
   Acetoacetate + ATP + Coenzyme A => Acetoacetyl-CoA + AMP + Diphosphate  (cytosol)
   Genes: (Psychrobacter_glaciei_S2_bc02__testmultiplegenomes.RAST.CDS.2476 or Psychrobacter_glaciei_S2_bc02__testmultiplegenomes.RAST.CDS.2479 or Psychrobacter_glaciei_S2_bc02__testmultiplegenomes.RAST.CDS.2478) and (Psychrobacter_glaciei_S2_bc02__testmultiplegenomes.RAST.CDS.901 or Psychrobacter_glaciei_S2_bc02__testmultiplegenomes.RAST.CDS.2228 or Psychrobacter_glaciei_S2_bc02__testmultiplegenomes.RAST.CDS.2286 or Psychrobacter_glaciei_S2_bc02__testmultiplegenomes.RAST.CDS.1550 or Psychrobacter_glaciei_S2_bc02__testmultiplegenomes.RAST.CDS.151 or Psychrobacter_glaciei_S2_bc02__testmultiplegenomes.RAST.CDS.150 or Psychrobacter_glaciei_S2_bc02__testmultiplegenomes.RAST.CDS.902 or Psychrobacter_glaciei_S2_bc02__testmultiplegenomes.RAST.CDS.1551)

2. Acetate Coenzyme A Ligase (ADP-Forming), EC 6.2.1.13
   ATP + Coenzyme A + Propionate => ADP + hydrogenphosphate + Propanoyl-CoA  (cytosol)
   Genes: Psychrobacter_glaciei_S2_bc02__testmultiplegenomes.RAST.CDS.50

3. Acylyl-CoA reductase
   proton + Nicotinamide adenine dinucleotide phosphate - reduced + acryloyl-CoA(4-) <=> Nicotinamide adenine dinucleotide phosphate + Propanoyl-CoA  (cytosol)
   Genes: Psychrobacter_glaciei_S2_bc02__testmultiplegenomes.RAST.CDS.1997

4. 2-Methylcitrate Synthase, EC 2.3.3.5
   Water + Oxaloacetate + Propanoyl-CoA => 2-methylcitrate(3-) + Coenzyme A + proton  (cytosol)
   Genes: Psychrobacter_glaciei_S2_bc02__testmultiplegenomes.RAST.CDS.492

5. 2-methylcitrate dehydratase, EC 4.2.1.79
   2-methylcitrate(3-) => (Z)-but-2-ene-1,2,3-tricarboxylate + Water  (cytosol)
   Genes: Psychrobacter_glaciei_S2_bc02__testmultiplegenomes.RAST.CDS.483

6. 2-Methylisocitrate Dehydratase, EC 4.2.1.99
   (Z)-but-2-ene-1,2,3-tricarboxylate + Water <=> (2S,3R)-3-hydroxybutane-1,2,3-tricarboxylate  (cytosol)
   Genes: Psychrobacter_glaciei_S2_bc02__testmultiplegenomes.RAST.CDS.3072 or Psychrobacter_glaciei_S2_bc02__testmultiplegenomes.RAST.CDS.3071

7. methylisocitrate lyase, EC 4.1.3.30
   (2S,3R)-3-hydroxybutane-1,2,3-tricarboxylate <=> Pyruvate + Succinate  (cytosol)
   Genes: Psychrobacter_glaciei_S2_bc02__testmultiplegenomes.RAST.CDS.494

8. Phosphate acetyltransferase, EC 2.3.1.222, 2.3.1.8
   hydrogenphosphate + Propanoyl-CoA => Coenzyme A + Propanoyl phosphate  (cytosol)
   Genes: Psychrobacter_glaciei_S2_bc02__testmultiplegenomes.RAST.CDS.2310 or Psychrobacter_glaciei_S2_bc02__testmultiplegenomes.RAST.CDS.2311

9. Acetyl Coenzyme A Synthase (Propionate), EC 6.2.1.17
   ATP + Coenzyme A + Propionate => AMP + Propanoyl-CoA + Diphosphate  (cytosol)
   Genes: Psychrobacter_glaciei_S2_bc02__testmultiplegenomes.RAST.CDS.50

Subsystem: Propanoate metabolism